MapMan bin: Solute transport > carrier-mediated transport > TOC superfamily
Species: Micromonas commoda
Database: MapMan bin assignment (PLAZA 5.0)
Identifier: 24.2.6
Parent bin: Solute transport > carrier-mediated transport
Child terms with annotated genes: Solute transport > carrier-mediated transport > TOC superfamily > sugar efflux transporter (SWEET) (1); Solute transport > carrier-mediated transport > TOC superfamily > transport protein (NiCoT) (2)

Solute transport > carrier-mediated transport > TOC superfamily > sugar efflux transporter (SWEET) (1):
MCO07G451

Solute transport > carrier-mediated transport > TOC superfamily > transport protein (NiCoT) (2):
MCO03G400, MCO03G310
